A KEGG organism pathway
Organism: Gallibacterium anatis (Prokaryotes > Bacteria > other Gammaproteobacteria > Gallibacterium)
Derived from the reference map by orthology, which does not show that the pathway is active here.

Reaction sequence 1
(1) 5-Phospho-alpha-D-ribose 1-diphosphate + L-Glutamine => 5-Phosphoribosylamine. 5-Phosphoribosylamine + Diphosphate + L-Glutamate <=> L-Glutamine + 5-Phospho-alpha-D-ribose 1-diphosphate + H2O (R01072, EC 2.4.2.14). Catalysed by amidophosphoribosyltransferase: UMN179_00089.
(2) 5-Phosphoribosylamine => 5'-Phosphoribosylglycinamide. ATP + 5-Phosphoribosylamine + Glycine <=> ADP + Orthophosphate + 5'-Phosphoribosylglycinamide (R04144, EC 6.3.4.13). Catalysed by phosphoribosylamine---glycine ligase: UMN179_00691.
(3) 5'-Phosphoribosylglycinamide => 5'-Phosphoribosyl-N-formylglycinamide. 10-Formyltetrahydrofolate + 5'-Phosphoribosylglycinamide <=> Tetrahydrofolate + 5'-Phosphoribosyl-N-formylglycinamide (R04325, EC 2.1.2.2). Catalysed by phosphoribosylglycinamide formyltransferase 1: UMN179_00410. Alternatively: Formate + ATP + 5'-Phosphoribosylglycinamide <=> ADP + Orthophosphate + 5'-Phosphoribosyl-N-formylglycinamide (R06974, EC 6.3.1.21). Catalysed by phosphoribosylglycinamide formyltransferase 2: UMN179_01517.
(4) 5'-Phosphoribosyl-N-formylglycinamide => 2-(Formamido)-N1-(5'-phosphoribosyl)acetamidine. ATP + 5'-Phosphoribosyl-N-formylglycinamide + L-Glutamine + H2O <=> ADP + Orthophosphate + 2-(Formamido)-N1-(5'-phosphoribosyl)acetamidine + L-Glutamate (R04463, EC 6.3.5.3). Catalysed by phosphoribosylformylglycinamidine synthase: UMN179_01071.
(5) 2-(Formamido)-N1-(5'-phosphoribosyl)acetamidine => Aminoimidazole ribotide. ATP + 2-(Formamido)-N1-(5'-phosphoribosyl)acetamidine <=> ADP + Orthophosphate + Aminoimidazole ribotide (R04208, EC 6.3.3.1). Catalysed by phosphoribosylformylglycinamidine cyclo-ligase: UMN179_00409.
(6) Aminoimidazole ribotide => 5-Carboxyamino-1-(5-phospho-D-ribosyl)imidazole. ATP + Aminoimidazole ribotide + HCO3- <=> ADP + Orthophosphate + 5-Carboxyamino-1-(5-phospho-D-ribosyl)imidazole (R07404, EC 6.3.4.18). Catalysed by 5-(carboxyamino)imidazole ribonucleotide synthase: UMN179_02247.
(7) 5-Carboxyamino-1-(5-phospho-D-ribosyl)imidazole <=> 1-(5-Phospho-D-ribosyl)-5-amino-4-imidazolecarboxylate (R07405, EC 5.4.99.18). Catalysed by 5-(carboxyamino)imidazole ribonucleotide mutase: UMN179_02248.
(8) 1-(5-Phospho-D-ribosyl)-5-amino-4-imidazolecarboxylate <=> 1-(5'-Phosphoribosyl)-5-amino-4-(N-succinocarboxamide)-imidazole. ATP + 1-(5-Phospho-D-ribosyl)-5-amino-4-imidazolecarboxylate + L-Aspartate <=> ADP + Orthophosphate + 1-(5'-Phosphoribosyl)-5-amino-4-(N-succinocarboxamide)-imidazole (R04591, EC 6.3.2.6). Catalysed by phosphoribosylaminoimidazole-succinocarboxamide synthase: UMN179_00543.
(9) 1-(5'-Phosphoribosyl)-5-amino-4-(N-succinocarboxamide)-imidazole <=> 1-(5'-Phosphoribosyl)-5-amino-4-imidazolecarboxamide. 1-(5'-Phosphoribosyl)-5-amino-4-(N-succinocarboxamide)-imidazole <=> Fumarate + 1-(5'-Phosphoribosyl)-5-amino-4-imidazolecarboxamide (R04559, EC 4.3.2.2). Catalysed by adenylosuccinate lyase: UMN179_01280.
(10) 1-(5'-Phosphoribosyl)-5-amino-4-imidazolecarboxamide => 1-(5'-Phosphoribosyl)-5-formamido-4-imidazolecarboxamide. 10-Formyltetrahydrofolate + 1-(5'-Phosphoribosyl)-5-amino-4-imidazolecarboxamide <=> Tetrahydrofolate + 1-(5'-Phosphoribosyl)-5-formamido-4-imidazolecarboxamide (R04560, EC 2.1.2.3). Catalysed by phosphoribosylaminoimidazolecarboxamide formyltransferase / IMP cyclohydrolase: UMN179_00692.
(11) 1-(5'-Phosphoribosyl)-5-formamido-4-imidazolecarboxamide <=> IMP. IMP + H2O <=> 1-(5'-Phosphoribosyl)-5-formamido-4-imidazolecarboxamide (R01127, EC 3.5.4.10). Catalysed by phosphoribosylaminoimidazolecarboxamide formyltransferase / IMP cyclohydrolase: UMN179_00692.

Reaction sequence 2
(1) IMP => Xanthosine 5'-phosphate. IMP + NAD+ + H2O <=> Xanthosine 5'-phosphate + NADH + H+ (R01130, EC 1.1.1.205). Catalysed by IMP dehydrogenase: UMN179_02422.
(2) Xanthosine 5'-phosphate => GMP. ATP + Xanthosine 5'-phosphate + Ammonia <=> AMP + Diphosphate + GMP (R01230, EC 6.3.5.2). Catalysed by GMP synthase (glutamine-hydrolysing): UMN179_02420. Alternatively: ATP + Xanthosine 5'-phosphate + L-Glutamine + H2O <=> AMP + Diphosphate + GMP + L-Glutamate (R01231, EC 6.3.5.2). Catalysed by GMP synthase (glutamine-hydrolysing): UMN179_02420.
(3) GMP <=> GDP. ATP + GMP <=> ADP + GDP (R00332, EC 2.7.4.8). Catalysed by guanylate kinase: UMN179_00897.
(4) GDP <=> GTP. ATP + GDP <=> ADP + GTP (R00330, EC 2.7.4.6). Catalysed by nucleoside-diphosphate kinase: UMN179_01717.

Reaction sequence 3
(1) IMP => N6-(1,2-Dicarboxyethyl)-AMP. GTP + IMP + L-Aspartate <=> GDP + Orthophosphate + N6-(1,2-Dicarboxyethyl)-AMP (R01135, EC 6.3.4.4). Catalysed by adenylosuccinate synthase: UMN179_00632.
(2) N6-(1,2-Dicarboxyethyl)-AMP => AMP. N6-(1,2-Dicarboxyethyl)-AMP <=> Fumarate + AMP (R01083, EC 4.3.2.2). Catalysed by adenylosuccinate lyase: UMN179_01280.
(3) AMP <=> ADP. ATP + AMP <=> 2 ADP (R00127, EC 2.7.4.3). Catalysed by adenylate kinase: UMN179_00425.
(4) ADP <=> ATP. ATP + NDP <=> ADP + Nucleoside triphosphate (R00331, EC 2.7.4.6). Catalysed by nucleoside-diphosphate kinase: UMN179_01717.

Reaction sequence 4
(1) ADP => dADP. dADP + Thioredoxin disulfide + H2O <=> Thioredoxin + ADP (R02017, EC 1.17.4.1). Catalysed by ribonucleoside-diphosphate reductase alpha chain: UMN179_02479; ribonucleoside-diphosphate reductase beta chain: UMN179_02478.
(2) dADP <=> dATP. ATP + dADP <=> ADP + dATP (R01137, EC 2.7.4.6). Catalysed by nucleoside-diphosphate kinase: UMN179_01717.
(3) New starting compound: GDP => dGDP. dGDP + Thioredoxin disulfide + H2O <=> GDP + Thioredoxin (R02019, EC 1.17.4.1). Catalysed by ribonucleoside-diphosphate reductase alpha chain: UMN179_02479; ribonucleoside-diphosphate reductase beta chain: UMN179_02478.
(4) dGDP <=> dGTP. ATP + dGDP <=> ADP + dGTP (R01857, EC 2.7.4.6). Catalysed by nucleoside-diphosphate kinase: UMN179_01717.
(5) New starting compound: CDP => dCDP. dCDP + Thioredoxin disulfide + H2O <=> Thioredoxin + CDP (R02024, EC 1.17.4.1). Catalysed by ribonucleoside-diphosphate reductase alpha chain: UMN179_02479; ribonucleoside-diphosphate reductase beta chain: UMN179_02478.
(6) dCDP => dCTP. ATP + dCDP <=> ADP + dCTP (R02326, EC 2.7.4.6). Catalysed by nucleoside-diphosphate kinase: UMN179_01717.
(7) New starting compound: UDP => dUDP. dUDP + Thioredoxin disulfide + H2O <=> Thioredoxin + UDP (R02018, EC 1.17.4.1). Catalysed by ribonucleoside-diphosphate reductase alpha chain: UMN179_02479; ribonucleoside-diphosphate reductase beta chain: UMN179_02478.
(8) dUDP => dUTP. ATP + dUDP <=> ADP + dUTP (R02331, EC 2.7.4.6). Catalysed by nucleoside-diphosphate kinase: UMN179_01717.

Reaction sequence 5 (genes listed for only part of it)
(1) AMP => IMP. Reaction R00181. No gene is listed for this step.
(2) IMP => Inosine. IMP + H2O <=> Inosine + Orthophosphate (R01126, EC 3.1.3.5). Catalysed by 5'/3'-nucleotidase: UMN179_01214; 5'-nucleotidase / UDP-sugar diphosphatase: UMN179_01557.
(3) From the substrate of step 1: AMP => Adenosine. AMP + H2O <=> Adenosine + Orthophosphate (R00183, EC 3.1.3.5). Catalysed by 5'/3'-nucleotidase: UMN179_01214; 5'-nucleotidase / UDP-sugar diphosphatase: UMN179_01557.
(4) Adenosine => Inosine. Adenosine + H2O <=> Inosine + Ammonia (R01560, EC 3.5.4.4). Catalysed by purine-nucleoside/S-methyl-5'-thioadenosine phosphorylase / adenosine deaminase: UMN179_02023.
(5) Inosine <=> Hypoxanthine. Inosine + Orthophosphate <=> Hypoxanthine + alpha-D-Ribose 1-phosphate (R01863, EC 2.4.2.1). Catalysed by purine-nucleoside phosphorylase: UMN179_01755; purine-nucleoside/S-methyl-5'-thioadenosine phosphorylase / adenosine deaminase: UMN179_02023.
(6) Hypoxanthine => Xanthine. Reaction R01768 or R01769. No gene is listed for this step.
(7) Xanthine => Urate. Reaction R02103 or R02107. No gene is listed for this step.

Reaction sequence 6 (genes listed for only part of it)
(1) GMP => Guanosine. GMP + H2O <=> Guanosine + Orthophosphate (R01227, EC 3.1.3.5). Catalysed by 5'/3'-nucleotidase: UMN179_01214; 5'-nucleotidase / UDP-sugar diphosphatase: UMN179_01557.
(2) Guanosine <=> Guanine. Guanosine + Orthophosphate <=> Guanine + alpha-D-Ribose 1-phosphate (R02147, EC 2.4.2.1). Catalysed by purine-nucleoside phosphorylase: UMN179_01755; purine-nucleoside/S-methyl-5'-thioadenosine phosphorylase / adenosine deaminase: UMN179_02023.
(3) Guanine => Xanthine. Reaction R01676. No gene is listed for this step.
(4) Xanthine => Urate. Reaction R02103 or R02107. No gene is listed for this step.

Further reactions
* D-Ribose 5-phosphate => 5-Phospho-alpha-D-ribose 1-diphosphate. ATP + D-Ribose 5-phosphate <=> AMP + 5-Phospho-alpha-D-ribose 1-diphosphate (R01049, EC 2.7.6.1). Catalysed by ribose-phosphate pyrophosphokinase: UMN179_02279.
* 1-(5'-Phosphoribosyl)-5-amino-4-imidazolecarboxamide <=> 5-Amino-4-imidazolecarboxyamide. 1-(5'-Phosphoribosyl)-5-amino-4-imidazolecarboxamide + Diphosphate <=> 5-Amino-4-imidazolecarboxyamide + 5-Phospho-alpha-D-ribose 1-diphosphate (R04378, EC 2.4.2.7). Catalysed by adenine phosphoribosyltransferase: UMN179_02011.
* AMP => Adenine. AMP + H2O <=> Adenine + D-Ribose 5-phosphate (R00182, EC 3.2.2.4). Catalysed by pyrimidine/purine-5'-nucleotide nucleosidase: UMN179_00068.
* Hypoxanthine => IMP. IMP + Diphosphate <=> Hypoxanthine + 5-Phospho-alpha-D-ribose 1-diphosphate (R01132, EC 2.4.2.8). Catalysed by hypoxanthine phosphoribosyltransferase: UMN179_00077.
* Adenine <=> Deoxyadenosine. Deoxyadenosine + Orthophosphate <=> Adenine + 2-Deoxy-D-ribose 1-phosphate (R02557, EC 2.4.2.1). Catalysed by purine-nucleoside phosphorylase: UMN179_01755.
* dAMP <=> dADP. ATP + dAMP <=> ADP + dADP (R01547, EC 2.7.4.3). Catalysed by adenylate kinase: UMN179_00425.
* dAMP <=> Deoxyadenosine. dAMP + H2O <=> Deoxyadenosine + Orthophosphate (R02088, EC 3.1.3.5). Catalysed by 5'/3'-nucleotidase: UMN179_01214; 5'-nucleotidase / UDP-sugar diphosphatase: UMN179_01557.
* Deoxyinosine <=> Hypoxanthine. Deoxyinosine + Orthophosphate <=> Hypoxanthine + 2-Deoxy-D-ribose 1-phosphate (R02748, EC 2.4.2.1). Catalysed by purine-nucleoside phosphorylase: UMN179_01755.
* AMP <=> Adenine. AMP + Diphosphate <=> Adenine + 5-Phospho-alpha-D-ribose 1-diphosphate (R00190, EC 2.4.2.7). Catalysed by adenine phosphoribosyltransferase: UMN179_02011.
* Adenosine <=> Adenine. Adenosine + Orthophosphate <=> Adenine + alpha-D-Ribose 1-phosphate (R01561, EC 2.4.2.1). Catalysed by purine-nucleoside phosphorylase: UMN179_01755; purine-nucleoside/S-methyl-5'-thioadenosine phosphorylase / adenosine deaminase: UMN179_02023.
* Xanthine => Xanthosine 5'-phosphate. Xanthosine 5'-phosphate + Diphosphate <=> Xanthine + 5-Phospho-alpha-D-ribose 1-diphosphate (R02142, EC 2.4.2.22, 2.4.2.8). Catalysed by hypoxanthine phosphoribosyltransferase: UMN179_00077; xanthine phosphoribosyltransferase: UMN179_02081.
* Xanthosine 5'-phosphate => Xanthosine. Xanthosine 5'-phosphate + H2O <=> Xanthosine + Orthophosphate (R02719, EC 3.1.3.5). Catalysed by 5'/3'-nucleotidase: UMN179_01214; 5'-nucleotidase / UDP-sugar diphosphatase: UMN179_01557.
* Xanthosine <=> Xanthine. Xanthosine + Orthophosphate <=> Xanthine + alpha-D-Ribose 1-phosphate (R02297, EC 2.4.2.1). Catalysed by purine-nucleoside phosphorylase: UMN179_01755.
* P1,P4-Bis(5'-adenosyl)tetraphosphate => ADP. P1,P4-Bis(5'-adenosyl)tetraphosphate + H2O <=> 2 ADP (R00125, EC 3.6.1.41). Catalysed by bis(5'-nucleosyl)-tetraphosphatase (symmetrical): UMN179_00881.
* ATP => AMP. ATP + H2O <=> AMP + Diphosphate (R00087, EC 3.6.1.9). Catalysed by nucleoside triphosphate diphosphatase: UMN179_00925.
* ATP => 3',5'-Cyclic AMP. ATP <=> 3',5'-Cyclic AMP + Diphosphate (R00089, EC 4.6.1.1). Catalysed by adenylate cyclase, class 1: UMN179_02210.
* 3',5'-Cyclic AMP => AMP. 3',5'-Cyclic AMP + H2O <=> AMP (R00191, EC 3.1.4.53). Catalysed by 3',5'-cyclic-AMP phosphodiesterase: UMN179_01475.
* ATP => dATP. ATP + Formate <=> dATP + CO2 + H2O (R11634, EC 1.1.98.6). Catalysed by ribonucleoside-triphosphate reductase (formate): UMN179_01987.
* Guanine => GMP. GMP + Diphosphate <=> Guanine + 5-Phospho-alpha-D-ribose 1-diphosphate (R01229, EC 2.4.2.22, 2.4.2.8). Catalysed by hypoxanthine phosphoribosyltransferase: UMN179_00077; xanthine phosphoribosyltransferase: UMN179_02081.
* dGTP => dGMP. dGTP + H2O <=> dGMP + Diphosphate (R01855, EC 3.6.1.-). Catalysed by XTP/dITP diphosphohydrolase: UMN179_01292.
* dGMP <=> Deoxyguanosine. dGMP + H2O <=> Deoxyguanosine + Orthophosphate (R01968, EC 3.1.3.5). Catalysed by 5'/3'-nucleotidase: UMN179_01214; 5'-nucleotidase / UDP-sugar diphosphatase: UMN179_01557.
* dGMP <=> dGDP. ATP + dGMP <=> ADP + dGDP (R02090, EC 2.7.4.8). Catalysed by guanylate kinase: UMN179_00897.
* N6-Succino-2-amino-2'-deoxyadenylate => dZMP. N6-Succino-2-amino-2'-deoxyadenylate <=> dZMP + Fumarate (R12851, EC 4.3.2.2). Catalysed by adenylosuccinate lyase: UMN179_01280.
* dZMP => dZDP. dZMP + ATP <=> dZDP + ADP (R12852, EC 2.7.4.8). Catalysed by guanylate kinase: UMN179_00897.
* dZDP => dZTP. dZDP + ATP <=> dZTP + ADP (R12853, EC 2.7.4.6). Catalysed by nucleoside-diphosphate kinase: UMN179_01717.
* Deoxyguanosine <=> Guanine. Deoxyguanosine + Orthophosphate <=> Guanine + 2-Deoxy-D-ribose 1-phosphate (R01969, EC 2.4.2.1). Catalysed by purine-nucleoside phosphorylase: UMN179_01755.
* dGTP => Deoxyguanosine. dGTP + H2O <=> Deoxyguanosine + Triphosphate (R01856, EC 3.1.5.1). Catalysed by dGTPase: UMN179_00176.
* GTP => GMP. GTP + H2O <=> GMP + Diphosphate (R00426, EC 3.6.1.9). Catalysed by nucleoside triphosphate diphosphatase: UMN179_00925.
* GTP => Guanosine 3'-diphosphate 5'-triphosphate. ATP + GTP <=> AMP + Guanosine 3'-diphosphate 5'-triphosphate (R00429, EC 2.7.6.5). Catalysed by GTP pyrophosphokinase: UMN179_01340; GTP diphosphokinase / guanosine-3',5'-bis(diphosphate) 3'-diphosphatase: UMN179_00895.
* Guanosine 3'-diphosphate 5'-triphosphate <=> Guanosine 3',5'-bis(diphosphate). Guanosine 3'-diphosphate 5'-triphosphate + H2O <=> Guanosine 3',5'-bis(diphosphate) + Orthophosphate (R03409, EC 3.6.1.11, 3.6.1.40). Catalysed by exopolyphosphatase / guanosine-5'-triphosphate,3'-diphosphate pyrophosphatase: UMN179_01003.
* Guanosine 3',5'-bis(diphosphate) <=> GDP. Guanosine 3',5'-bis(diphosphate) + H2O <=> GDP + Diphosphate (R00336, EC 3.1.7.2). Catalysed by GTP diphosphokinase / guanosine-3',5'-bis(diphosphate) 3'-diphosphatase: UMN179_00895.
* GTP => 3',5'-Cyclic GMP. GTP <=> 3',5'-Cyclic GMP + Diphosphate (R00434, EC 4.6.1.1). Catalysed by adenylate cyclase, class 1: UMN179_02210.
* GTP => dGTP. GTP + Formate <=> dGTP + CO2 + H2O (R11633, EC 1.1.98.6). Catalysed by ribonucleoside-triphosphate reductase (formate): UMN179_01987.
* IDP <=> ITP. ATP + IDP <=> ADP + ITP (R00722, EC 2.7.4.6). Catalysed by nucleoside-diphosphate kinase: UMN179_01717.
* ITP => IMP. ITP + H2O <=> IMP + Diphosphate (R00720, EC 3.6.1.66). Catalysed by XTP/dITP diphosphohydrolase: UMN179_01292; nucleoside triphosphate diphosphatase: UMN179_00925.
* ADP-ribose => D-Ribose 5-phosphate. ADP-ribose + H2O <=> AMP + D-Ribose 5-phosphate (R01054, EC 3.6.1.13, 3.6.1.-). Catalysed by ADP-ribose diphosphatase: UMN179_01476; ADP compounds hydrolase: UMN179_01653.
* alpha-D-Ribose 1-phosphate <=> D-Ribose 5-phosphate (R01057, EC 5.4.2.7). Catalysed by phosphopentomutase: UMN179_01754.
* XTP => Xanthosine 5'-phosphate. XTP + H2O <=> Xanthosine 5'-phosphate + Diphosphate (R02720, EC 3.6.1.66). Catalysed by XTP/dITP diphosphohydrolase: UMN179_01292.
* dIDP <=> dITP. ATP + dIDP <=> ADP + dITP (R03530, EC 2.7.4.6). Catalysed by nucleoside-diphosphate kinase: UMN179_01717.
* dITP => 2'-Deoxyinosine 5'-phosphate. dITP + H2O <=> 2'-Deoxyinosine 5'-phosphate + Diphosphate (R03531, EC 3.6.1.66). Catalysed by XTP/dITP diphosphohydrolase: UMN179_01292.
* 2',3'-Cyclic AMP => 3'-AMP. 2',3'-Cyclic AMP + H2O <=> 3'-AMP (R03537, EC 3.1.4.16). Catalysed by 2',3'-cyclic-nucleotide 2'-phosphodiesterase / 3'-nucleotidase: UMN179_00586.
* 3'-AMP => Adenosine. 3'-AMP + H2O <=> Adenosine + Orthophosphate (R01562, EC 3.1.3.6). Catalysed by 2',3'-cyclic-nucleotide 2'-phosphodiesterase / 3'-nucleotidase: UMN179_00586; 5'/3'-nucleotidase: UMN179_01214.
* 2',3'-Cyclic GMP => Guanosine 3'-phosphate. 2',3'-Cyclic GMP + H2O <=> Guanosine 3'-phosphate (R05135, EC 3.1.4.16). Catalysed by 2',3'-cyclic-nucleotide 2'-phosphodiesterase / 3'-nucleotidase: UMN179_00586.
* Guanosine 3'-phosphate => Guanosine. Guanosine 3'-phosphate + H2O <=> Guanosine + Orthophosphate (R02148, EC 3.1.3.6). Catalysed by 2',3'-cyclic-nucleotide 2'-phosphodiesterase / 3'-nucleotidase: UMN179_00586; 5'/3'-nucleotidase: UMN179_01214.

Compounds on the reference map, across all species
ATP; ADP; CO2; Ammonia; AMP; GDP; Glycine; DNA; GTP; RNA; Glyoxylate; 3'-Phosphoadenylyl sulfate; Adenosine 3',5'-bisphosphate; Sulfate; L-Glutamine; ITP; Urea; IDP; D-Ribose 5-phosphate; 5-Phospho-alpha-D-ribose 1-diphosphate; IMP; dATP; GMP; Adenine; Carbamoyl phosphate; dADP; Oxalate; Adenosine; Adenylyl sulfate; Guanine; Hypoxanthine; dGTP; HCO3-; Inosine; ADP-ribose; Deoxyguanosine; dAMP; dGDP; dGMP; Urate; Xanthine; Guanosine; Allantoate; Deoxyadenosine; 3',5'-Cyclic AMP; (S)-Ureidoglycolate; alpha-D-Ribose 1-phosphate; Xanthosine 5'-phosphate; XTP; Oxalureate; 3',5'-Cyclic GMP; Guanosine 3',5'-bis(diphosphate); P1,P4-Bis(5'-adenosyl)tetraphosphate; P1,P4-Bis(5'-guanosyl) tetraphosphate; dIDP; dITP; 3'-AMP; Oxamate; Xanthosine; (S)-Ureidoglycine; (R)(-)-Allantoin; (S)-Allantoin; 2',3'-Cyclic AMP; N-Formiminoglycine; 5-Phosphoribosylamine; Aminoimidazole ribotide; Adenosine tetraphosphate; Inosine 5'-tetraphosphate; N6-(1,2-Dicarboxyethyl)-AMP; 5'-Phosphoribosylglycinamide; 5-Amino-4-imidazolecarboxyamide; 5'-Phosphoribosyl-N-formylglycinamide; P1,P4-Bis(5'-xanthosyl) tetraphosphate; Guanosine 3'-diphosphate 5'-triphosphate; 2-(Formamido)-N1-(5'-phosphoribosyl)acetamidine; 1-(5'-Phosphoribosyl)-5-amino-4-imidazolecarboxamide; 1-(5'-Phosphoribosyl)-5-formamido-4-imidazolecarboxamide; 1-(5-Phospho-D-ribosyl)-5-amino-4-imidazolecarboxylate; 1-(5'-Phosphoribosyl)-5-amino-4-(N-succinocarboxamide)-imidazole; 5-Aminoimidazole; Deoxyinosine; Urate-3-ribonucleoside; 5-Ureido-4-imidazole carboxylate; 5-Amino-4-imidazole carboxylate; Acetyl adenylate; Guanosine 3'-phosphate; 2',3'-Cyclic GMP; Imidazolone; 2'-Deoxyinosine 5'-phosphate; P1,P3-Bis(5'-adenosyl) triphosphate; 5'-Benzoylphosphoadenosine; 5'-Butyrylphosphoinosine; 5-Hydroxyisourate; 5-Hydroxy-2-oxo-4-ureido-2,5-dihydro-1H-imidazole-5-carboxylate; 5-Carboxyamino-1-(5-phospho-D-ribosyl)imidazole; N6-Succino-2-amino-2'-deoxyadenylate; dZMP; dZDP; dZTP; 8-Hydroxyadenine; 2,8-Dihydroxyadenine

The pathway described above: Purine metabolism - Gallibacterium anatis
KEGG pathway gan00230
Class: Metabolism > Nucleotide metabolism

Modules complete in this genome
* De novo purine biosynthesis, PRPP + glutamine => IMP (M00048)
* Adenine ribonucleotide biosynthesis, IMP => ADP,ATP (M00049)
* Guanine ribonucleotide biosynthesis, IMP => GDP,GTP (M00050)
* Deoxyribonucleotide biosynthesis, ADP/GDP/CDP/UDP => dATP/dGTP/dCTP/dUTP (M00053)
* PRPP biosynthesis, ribose-5P => PRPP (M00005)

Related pathways
* Pentose phosphate pathway; Arginine biosynthesis; Alanine, aspartate and glutamate metabolism; Glycine, serine and threonine metabolism; Histidine metabolism; Glyoxylate and dicarboxylate metabolism; Thiamine metabolism; Riboflavin metabolism; Folate biosynthesis
